Protein biosynthesis > aminoacyl-tRNA synthetase activities > phenylalanine-tRNA ligase heterodimer > subunit beta
Glycine max, MapMan bin assignment (MapMan store resource 533)

Identifier: 17.2.16.2
Parent bin: Protein biosynthesis > aminoacyl-tRNA synthetase activities > phenylalanine-tRNA ligase heterodimer

Genes assigned to this bin (2):
- LOC100812830 (phenylalanine--tRNA ligase beta subunit, cytoplasmic)
- LOC100805249 (phenylalanine--tRNA ligase beta subunit, cytoplasmic)
